Sphingolipid metabolism

Organism: Citrus clementina
Source: Plant Reactome R-CCL-1119325; GO: sphingolipid metabolic process (GO:0006665)

Inferred computationally, by protein orthology, from the curated rice pathway; names of forms and residue numbers follow that pathway's proteins.

Parent pathway: Fatty acid and lipid metabolism

Steps, following the curated links (steps without a link are placed after those that make their inputs):

1. Formation of 3-ketosphinganine
Inputs: L-Ser [cytosol] + PALM-CoA [cytosol]
Outputs: 3-ketosphinganine [endoplasmic reticulum membrane] + CO2 [cytosol] + CoA-SH [cytosol]
Catalyst: SPT [endoplasmic reticulum membrane], serine C-palmitoyltransferase activity (EC 2.3.1.50)
Where:
  L-Ser = L-serine zwitterion
  PALM-CoA = palmitoyl-CoA(4-)
  3-ketosphinganine = 3-dehydrosphinganine
  CoA-SH = coenzyme A(4-)
  SPT = any of Homologues of SPT, LOC18036067
  Homologues of SPT = any of LOC18052749, LOC18052748

2. Formation of sphinganine
Inputs: 3-ketosphinganine [endoplasmic reticulum membrane] + NADPH [cytosol]
Outputs: SPA [endoplasmic reticulum membrane] + NADP+ [cytosol]
Catalyst: LOC18031990 [endoplasmic reticulum membrane], 3-dehydrosphinganine reductase activity (EC 1.1.1.102)
Where:
  SPA = sphinganine

3. Formation of SPAP
Inputs: SPA [endoplasmic reticulum membrane] + ATP [cytosol]
Outputs: ADP [cytosol] + SPAP [cytosol]
Catalyst: LOC18052655 [cytosol], sphingosine kinase activity (EC 2.7.1.91)
Where:
  SPAP = sphinganine 1-phosphate(1-)
Next: step 4

4. Formation of phosphoethanolamine
Inputs: SPAP
Outputs: HXAL + PETA
Location: cytosol
Catalyst: LOC18043294 [endoplasmic reticulum membrane], sphinganine-1-phosphate aldolase activity (EC 4.1.2.27)
Where:
  HXAL = hexadecanal
  PETA = O-phosphoethanolamine

5. Formation of dihydroceramide
Inputs: SPA [endoplasmic reticulum membrane] + LCFA-CoA [cytosol]
Outputs: DHCE [endoplasmic reticulum membrane] + CoA-SH [cytosol]
Catalyst: SAT [endoplasmic reticulum membrane], sphingosine N-acyltransferase activity (EC 2.3.1.24)
Where:
  LCFA-CoA = long-chain fatty acyl-CoA
  DHCE = dihydroceramide
  SAT = any of LOC18035296, Homologues of SAT
  Homologues of SAT = any of CICLE_v100326042mg, LOC18049705, LOC18044849, LOC18049706
Next: step 8, step 7, step 6

6. Formation of ceramide 1-phosphate
Inputs: CERA [endoplasmic reticulum membrane] + ATP [cytosol]
Outputs: ADP [cytosol] + C1P [endoplasmic reticulum membrane]
Catalyst: LOC18031894 [cytosol], ceramide kinase activity (EC 2.7.1.138)
Where:
  CERA = N-acylsphingoid
  C1P = N-acylsphingosine 1-phosphate

7. Formation of phytoceramide
Inputs: O2 [cytosol] + DHCE [endoplasmic reticulum membrane] + NADPH [cytosol]
Outputs: phytoceramide [endoplasmic reticulum membrane] + H2O + NADP+ [cytosol]
Catalyst: FAH [endoplasmic reticulum membrane], fatty acid 2-hydroxylase activity
Where:
  FAH = any of Homologues of FAH, LOC18043934, LOC18051752
  Homologues of FAH = any of CICLE_v10027564mg, LOC18042701, CICLE_v10017957mg, LOC18044972, CICLE_v10033828mg

8. Formation of CERA
Inputs: DHCE [endoplasmic reticulum membrane] + O2 [cytosol] + NADPH [cytosol]
Outputs: CERA [endoplasmic reticulum membrane] + H2O + NADP+ [cytosol]
Catalyst: LOC18053548 [endoplasmic reticulum membrane], sphingolipid delta-4 desaturase activity (EC 1.14.19.17)

Participating genes (20): CICLE_v10017957mg, CICLE_v10027564mg, CICLE_v100326042mg, CICLE_v10033828mg, LOC18031894, LOC18031990, LOC18035296, LOC18036067, LOC18042701, LOC18043294, LOC18043934, LOC18044849, LOC18044972, LOC18049705, LOC18049706, LOC18051752, LOC18052655, LOC18052748, LOC18052749, LOC18053548